IMP biosynthesis via salvage pathway in Poecilia mexicana

Class: Purine metabolism. Proteins placed by automatic annotation (unreviewed entries).

Sub-pathway: IMP from AMP
Step 1 of 1: AMP deaminase (EC 3.5.4.6). Genes: ENSPMEG00000001886.1 (A0A3B3WDQ1), ENSPMEG00000005006.1 (A0A3B3WLU9), ENSPMEG00000000273.1 (A0A3B3X8H8), ENSPMEG00000021694.1 (A0A3B3Z151), ENSPMEG00000024268.1 (A0A3B3Z6A5)
  AMP + H2O + H(+) = IMP + NH4(+) [RHEA:14777]

Sub-pathway: IMP from hypoxanthine
Step 1 of 1: hypoxanthine phosphoribosyltransferase (EC 2.4.2.8). Genes: ENSPMEG00000003463.1 (A0A3B3WHV0), ENSPMEG00000012021.1 (A0A3B3X4X5)
  IMP + diphosphate = hypoxanthine + 5-phospho-alpha-D-ribose 1-diphosphate [RHEA:17973]
Step 1 of 1: hypoxanthine phosphoribosyltransferase (EC 2.4.2.8). Genes: ENSPMEG00000009642.1 (A0A3B3WYR1), ENSPMEG00000020863.1 (A0A3B3XSM3)
  IMP + diphosphate = hypoxanthine + 5-phospho-alpha-D-ribose 1-diphosphate [RHEA:17973]
  GMP + diphosphate = guanine + 5-phospho-alpha-D-ribose 1-diphosphate [RHEA:25424]
Step 1 of 1: hypoxanthine phosphoribosyltransferase (EC 2.4.2.8). Genes: ENSPMEG00000020863.1 (A0A3B3YZD4)
  GMP + diphosphate = guanine + 5-phospho-alpha-D-ribose 1-diphosphate [RHEA:25424]
  IMP + diphosphate = hypoxanthine + 5-phospho-alpha-D-ribose 1-diphosphate [RHEA:17973]
